GSVIVG01008109001 targets
Vitis vinifera, PlantRegMap

Method: promoter scan with the factor's binding motif, no further support

Genes with the motif in their promoter (967):
GSVIVG01000037001, GSVIVG01000116001, GSVIVG01000123001, GSVIVG01000125001, GSVIVG01000154001, GSVIVG01000176001, GSVIVG01000179001, GSVIVG01000249001, GSVIVG01000301001, GSVIVG01000339001, GSVIVG01000349001, GSVIVG01000391001, GSVIVG01000416001, GSVIVG01000440001, GSVIVG01000559001, GSVIVG01000563001, GSVIVG01000578001, GSVIVG01000582001, GSVIVG01000659001, GSVIVG01000714001, GSVIVG01000721001, GSVIVG01000761001, GSVIVG01000935001, GSVIVG01000943001, GSVIVG01000958001,
GSVIVG01000968001, GSVIVG01000979001, GSVIVG01001085001, GSVIVG01001104001, GSVIVG01001109001, GSVIVG01001113001, GSVIVG01001149001, GSVIVG01001187001, GSVIVG01001195001, GSVIVG01001202001, GSVIVG01001223001, GSVIVG01001275001, GSVIVG01001307001, GSVIVG01001333001, GSVIVG01001346001, GSVIVG01001369001, GSVIVG01001437001, GSVIVG01001486001, GSVIVG01001586001, GSVIVG01001638001, GSVIVG01001651001, GSVIVG01001669001, GSVIVG01001779001, GSVIVG01001808001, GSVIVG01001833001,
GSVIVG01001992001, GSVIVG01002264001, GSVIVG01002335001, GSVIVG01002533001, GSVIVG01002708001, GSVIVG01002790001, GSVIVG01003114001, GSVIVG01003118001, GSVIVG01003141001, GSVIVG01003156001, GSVIVG01003188001, GSVIVG01003211001, GSVIVG01003348001, GSVIVG01003426001, GSVIVG01003429001, GSVIVG01003467001, GSVIVG01003502001, GSVIVG01003545001, GSVIVG01003608001, GSVIVG01003616001, GSVIVG01003653001, GSVIVG01003706001, GSVIVG01003733001, GSVIVG01003773001, GSVIVG01003774001,
GSVIVG01003776001, GSVIVG01003777001, GSVIVG01003804001, GSVIVG01003927001, GSVIVG01003976001, GSVIVG01003988001, GSVIVG01004031001, GSVIVG01004036001, GSVIVG01004064001, GSVIVG01004067001, GSVIVG01004324001, GSVIVG01004397001, GSVIVG01004446001, GSVIVG01004475001, GSVIVG01004571001, GSVIVG01004634001, GSVIVG01004707001, GSVIVG01004791001, GSVIVG01004810001, GSVIVG01004906001, GSVIVG01004907001, GSVIVG01004920001, GSVIVG01005028001, GSVIVG01005084001, GSVIVG01005209001,
GSVIVG01005266001, GSVIVG01005289001, GSVIVG01005837001, GSVIVG01005877001, GSVIVG01005878001, GSVIVG01005968001, GSVIVG01006029001, GSVIVG01006130001, GSVIVG01006216001, GSVIVG01006259001, GSVIVG01006453001, GSVIVG01006482001, GSVIVG01006485001, GSVIVG01006710001, GSVIVG01006712001, GSVIVG01006794001, GSVIVG01006894001, GSVIVG01006942001, GSVIVG01007133001, GSVIVG01007182001, GSVIVG01007183001, GSVIVG01007223001, GSVIVG01007238001, GSVIVG01007594001, GSVIVG01007619001,
GSVIVG01007680001, GSVIVG01007706001, GSVIVG01007732001, GSVIVG01007755001, GSVIVG01007758001, GSVIVG01007782001, GSVIVG01007786001, GSVIVG01007813001, GSVIVG01007932001, GSVIVG01007963001, GSVIVG01008000001, GSVIVG01008030001, GSVIVG01008116001, GSVIVG01008132001, GSVIVG01008241001, GSVIVG01008255001, GSVIVG01008398001, GSVIVG01008421001, GSVIVG01008423001, GSVIVG01008454001, GSVIVG01008476001, GSVIVG01008493001, GSVIVG01008514001, GSVIVG01008515001, GSVIVG01008529001,
GSVIVG01008536001, GSVIVG01008621001, GSVIVG01008648001, GSVIVG01008692001, GSVIVG01008693001, GSVIVG01008714001, GSVIVG01008725001, GSVIVG01008737001, GSVIVG01008751001, GSVIVG01008803001, GSVIVG01008839001, GSVIVG01008852001, GSVIVG01008855001, GSVIVG01008862001, GSVIVG01008863001, GSVIVG01008883001, GSVIVG01008891001, GSVIVG01008893001, GSVIVG01008902001, GSVIVG01008907001, GSVIVG01008931001, GSVIVG01008966001, GSVIVG01008978001, GSVIVG01008980001, GSVIVG01009010001,
GSVIVG01009033001, GSVIVG01009035001, GSVIVG01009068001, GSVIVG01009098001, GSVIVG01009099001, GSVIVG01009172001, GSVIVG01009175001, GSVIVG01009198001, GSVIVG01009251001, GSVIVG01009261001, GSVIVG01009289001, GSVIVG01009302001, GSVIVG01009308001, GSVIVG01009351001, GSVIVG01009354001, GSVIVG01009384001, GSVIVG01009399001, GSVIVG01009401001, GSVIVG01009461001, GSVIVG01009480001, GSVIVG01009498001, GSVIVG01009592001, GSVIVG01009606001, GSVIVG01009692001, GSVIVG01009727001,
GSVIVG01009766001, GSVIVG01009798001, GSVIVG01009823001, GSVIVG01009847001, GSVIVG01009864001, GSVIVG01009928001, GSVIVG01009936001, GSVIVG01009959001, GSVIVG01009974001, GSVIVG01010027001, GSVIVG01010096001, GSVIVG01010124001, GSVIVG01010170001, GSVIVG01010283001, GSVIVG01010284001, GSVIVG01010304001, GSVIVG01010326001, GSVIVG01010357001, GSVIVG01010480001, GSVIVG01010481001, GSVIVG01010583001, GSVIVG01010592001, GSVIVG01010665001, GSVIVG01010741001, GSVIVG01010751001,
GSVIVG01010789001, GSVIVG01010855001, GSVIVG01010954001, GSVIVG01011037001, GSVIVG01011072001, GSVIVG01011081001, GSVIVG01011096001, GSVIVG01011104001, GSVIVG01011107001, GSVIVG01011108001, GSVIVG01011120001, GSVIVG01011324001, GSVIVG01011352001, GSVIVG01011423001, GSVIVG01011424001, GSVIVG01011482001, GSVIVG01011503001, GSVIVG01011615001, GSVIVG01011632001, GSVIVG01011682001, GSVIVG01011701001, GSVIVG01011744001, GSVIVG01011756001, GSVIVG01011814001, GSVIVG01011821001,
GSVIVG01011834001, GSVIVG01011897001, GSVIVG01011906001, GSVIVG01011918001, GSVIVG01011940001, GSVIVG01011947001, GSVIVG01011988001, GSVIVG01012105001, GSVIVG01012159001, GSVIVG01012174001, GSVIVG01012189001, GSVIVG01012227001, GSVIVG01012229001, GSVIVG01012231001, GSVIVG01012241001, GSVIVG01012242001, GSVIVG01012253001, GSVIVG01012394001, GSVIVG01012463001, GSVIVG01012594001, GSVIVG01012617001, GSVIVG01012652001, GSVIVG01012667001, GSVIVG01012682001, GSVIVG01012704001,
GSVIVG01012712001, GSVIVG01012733001, GSVIVG01012739001, GSVIVG01012778001, GSVIVG01012829001, GSVIVG01012833001, GSVIVG01012834001, GSVIVG01012890001, GSVIVG01013125001, GSVIVG01013133001, GSVIVG01013164001, GSVIVG01013166001, GSVIVG01013171001, GSVIVG01013217001, GSVIVG01013276001, GSVIVG01013374001, GSVIVG01013379001, GSVIVG01013404001, GSVIVG01013452001, GSVIVG01013456001, GSVIVG01013566001, GSVIVG01013672001, GSVIVG01013697001, GSVIVG01013714001, GSVIVG01013755001,
GSVIVG01013757001, GSVIVG01013758001, GSVIVG01013785001, GSVIVG01013898001, GSVIVG01013903001, GSVIVG01013914001, GSVIVG01013929001, GSVIVG01014046001, GSVIVG01014064001, GSVIVG01014094001, GSVIVG01014158001, GSVIVG01014201001, GSVIVG01014208001, GSVIVG01014217001, GSVIVG01014219001, GSVIVG01014228001, GSVIVG01014229001, GSVIVG01014236001, GSVIVG01014262001, GSVIVG01014307001, GSVIVG01014326001, GSVIVG01014349001, GSVIVG01014371001, GSVIVG01014395001, GSVIVG01014428001,
GSVIVG01014615001, GSVIVG01014684001, GSVIVG01014701001, GSVIVG01014708001, GSVIVG01014730001, GSVIVG01014763001, GSVIVG01014838001, GSVIVG01014846001, GSVIVG01014943001, GSVIVG01014998001, GSVIVG01015037001, GSVIVG01015053001, GSVIVG01015076001, GSVIVG01015085001, GSVIVG01015093001, GSVIVG01015121001, GSVIVG01015175001, GSVIVG01015218001, GSVIVG01015269001, GSVIVG01015293001, GSVIVG01015352001, GSVIVG01015360001, GSVIVG01015379001, GSVIVG01015391001, GSVIVG01015408001,
GSVIVG01015410001, GSVIVG01015452001, GSVIVG01015499001, GSVIVG01015587001, GSVIVG01015684001, GSVIVG01015754001, GSVIVG01015820001, GSVIVG01015874001, GSVIVG01015876001, GSVIVG01015920001, GSVIVG01016019001, GSVIVG01016053001, GSVIVG01016062001, GSVIVG01016110001, GSVIVG01016161001, GSVIVG01016238001, GSVIVG01016261001, GSVIVG01016312001, GSVIVG01016313001, GSVIVG01016324001, GSVIVG01016352001, GSVIVG01016366001, GSVIVG01016373001, GSVIVG01016402001, GSVIVG01016409001,
GSVIVG01016485001, GSVIVG01016505001, GSVIVG01016534001, GSVIVG01016648001, GSVIVG01016653001, GSVIVG01016691001, GSVIVG01016700001, GSVIVG01016703001, GSVIVG01016714001, GSVIVG01016847001, GSVIVG01016855001, GSVIVG01016898001, GSVIVG01016929001, GSVIVG01017048001, GSVIVG01017086001, GSVIVG01017087001, GSVIVG01017118001, GSVIVG01017134001, GSVIVG01017142001, GSVIVG01017143001, GSVIVG01017186001, GSVIVG01017294001, GSVIVG01017330001, GSVIVG01017356001, GSVIVG01017364001,
GSVIVG01017399001, GSVIVG01017418001, GSVIVG01017541001, GSVIVG01017543001, GSVIVG01017623001, GSVIVG01017710001, GSVIVG01017734001, GSVIVG01017760001, GSVIVG01017789001, GSVIVG01017804001, GSVIVG01017812001, GSVIVG01017848001, GSVIVG01017892001, GSVIVG01017909001, GSVIVG01017910001, GSVIVG01017929001, GSVIVG01017995001, GSVIVG01017996001, GSVIVG01018087001, GSVIVG01018107001, GSVIVG01018133001, GSVIVG01018182001, GSVIVG01018278001, GSVIVG01018296001, GSVIVG01018304001,
GSVIVG01018360001, GSVIVG01018389001, GSVIVG01018466001, GSVIVG01018472001, GSVIVG01018553001, GSVIVG01018629001, GSVIVG01018748001, GSVIVG01018752001, GSVIVG01018753001, GSVIVG01018776001, GSVIVG01018777001, GSVIVG01018785001, GSVIVG01018786001, GSVIVG01018831001, GSVIVG01018833001, GSVIVG01018863001, GSVIVG01018864001, GSVIVG01018942001, GSVIVG01018974001, GSVIVG01018975001, GSVIVG01019018001, GSVIVG01019106001, GSVIVG01019134001, GSVIVG01019174001, GSVIVG01019254001,
GSVIVG01019310001, GSVIVG01019328001, GSVIVG01019355001, GSVIVG01019359001, GSVIVG01019365001, GSVIVG01019376001, GSVIVG01019403001, GSVIVG01019429001, GSVIVG01019483001, GSVIVG01019484001, GSVIVG01019508001, GSVIVG01019518001, GSVIVG01019642001, GSVIVG01019667001, GSVIVG01019675001, GSVIVG01019743001, GSVIVG01019753001, GSVIVG01019824001, GSVIVG01019829001, GSVIVG01019876001, GSVIVG01019917001, GSVIVG01020040001, GSVIVG01020060001, GSVIVG01020159001, GSVIVG01020189001,
GSVIVG01020190001, GSVIVG01020310001, GSVIVG01020319001, GSVIVG01020335001, GSVIVG01020339001, GSVIVG01020407001, GSVIVG01020470001, GSVIVG01020504001, GSVIVG01020549001, GSVIVG01020560001, GSVIVG01020595001, GSVIVG01020725001, GSVIVG01020729001, GSVIVG01020798001, GSVIVG01020881001, GSVIVG01020921001, GSVIVG01020922001, GSVIVG01020936001, GSVIVG01021064001, GSVIVG01021092001, GSVIVG01021099001, GSVIVG01021108001, GSVIVG01021113001, GSVIVG01021145001, GSVIVG01021241001,
GSVIVG01021291001, GSVIVG01021395001, GSVIVG01021486001, GSVIVG01021635001, GSVIVG01021658001, GSVIVG01021697001, GSVIVG01021753001, GSVIVG01021779001, GSVIVG01021828001, GSVIVG01021926001, GSVIVG01021967001, GSVIVG01022061001, GSVIVG01022067001, GSVIVG01022125001, GSVIVG01022143001, GSVIVG01022144001, GSVIVG01022176001, GSVIVG01022186001, GSVIVG01022223001, GSVIVG01022245001, GSVIVG01022446001, GSVIVG01022447001, GSVIVG01022469001, GSVIVG01022507001, GSVIVG01022545001,
GSVIVG01022548001, GSVIVG01022563001, GSVIVG01022624001, GSVIVG01022629001, GSVIVG01022690001, GSVIVG01022868001, GSVIVG01022901001, GSVIVG01022910001, GSVIVG01022926001, GSVIVG01023128001, GSVIVG01023144001, GSVIVG01023162001, GSVIVG01023168001, GSVIVG01023255001, GSVIVG01023482001, GSVIVG01023500001, GSVIVG01023531001, GSVIVG01023539001, GSVIVG01023549001, GSVIVG01023687001, GSVIVG01023696001, GSVIVG01023713001, GSVIVG01023813001, GSVIVG01023862001, GSVIVG01023899001,
GSVIVG01023939001, GSVIVG01023941001, GSVIVG01023944001, GSVIVG01023951001, GSVIVG01023952001, GSVIVG01023957001, GSVIVG01023982001, GSVIVG01023986001, GSVIVG01024022001, GSVIVG01024106001, GSVIVG01024122001, GSVIVG01024126001, GSVIVG01024128001, GSVIVG01024133001, GSVIVG01024135001, GSVIVG01024179001, GSVIVG01024181001, GSVIVG01024224001, GSVIVG01024263001, GSVIVG01024301001, GSVIVG01024377001, GSVIVG01024517001, GSVIVG01024632001, GSVIVG01024696001, GSVIVG01024709001,
GSVIVG01024710001, GSVIVG01024729001, GSVIVG01024794001, GSVIVG01024835001, GSVIVG01024855001, GSVIVG01024916001, GSVIVG01024937001, GSVIVG01024945001, GSVIVG01025002001, GSVIVG01025029001, GSVIVG01025038001, GSVIVG01025148001, GSVIVG01025190001, GSVIVG01025217001, GSVIVG01025272001, GSVIVG01025323001, GSVIVG01025374001, GSVIVG01025397001, GSVIVG01025423001, GSVIVG01025462001, GSVIVG01025502001, GSVIVG01025513001, GSVIVG01025514001, GSVIVG01025579001, GSVIVG01025605001,
GSVIVG01025651001, GSVIVG01025657001, GSVIVG01025780001, GSVIVG01025784001, GSVIVG01025785001, GSVIVG01025811001, GSVIVG01025818001, GSVIVG01025930001, GSVIVG01025990001, GSVIVG01025993001, GSVIVG01026077001, GSVIVG01026124001, GSVIVG01026145001, GSVIVG01026299001, GSVIVG01026415001, GSVIVG01026468001, GSVIVG01026487001, GSVIVG01026489001, GSVIVG01026501001, GSVIVG01026530001, GSVIVG01026542001, GSVIVG01026577001, GSVIVG01026614001, GSVIVG01026631001, GSVIVG01026678001,
GSVIVG01026725001, GSVIVG01026728001, GSVIVG01026739001, GSVIVG01026742001, GSVIVG01026745001, GSVIVG01026747001, GSVIVG01026750001, GSVIVG01026782001, GSVIVG01026802001, GSVIVG01026825001, GSVIVG01026852001, GSVIVG01026869001, GSVIVG01026922001, GSVIVG01026984001, GSVIVG01027007001, GSVIVG01027040001, GSVIVG01027137001, GSVIVG01027150001, GSVIVG01027186001, GSVIVG01027218001, GSVIVG01027253001, GSVIVG01027266001, GSVIVG01027289001, GSVIVG01027346001, GSVIVG01027402001,
GSVIVG01027422001, GSVIVG01027436001, GSVIVG01027478001, GSVIVG01027490001, GSVIVG01027529001, GSVIVG01027531001, GSVIVG01027535001, GSVIVG01027577001, GSVIVG01027588001, GSVIVG01027626001, GSVIVG01027638001, GSVIVG01027642001, GSVIVG01027742001, GSVIVG01027776001, GSVIVG01027790001, GSVIVG01027821001, GSVIVG01027829001, GSVIVG01027849001, GSVIVG01027864001, GSVIVG01027887001, GSVIVG01027902001, GSVIVG01027931001, GSVIVG01028035001, GSVIVG01028043001, GSVIVG01028063001,
GSVIVG01028071001, GSVIVG01028074001, GSVIVG01028082001, GSVIVG01028101001, GSVIVG01028107001, GSVIVG01028122001, GSVIVG01028135001, GSVIVG01028140001, GSVIVG01028141001, GSVIVG01028240001, GSVIVG01028245001, GSVIVG01028260001, GSVIVG01028432001, GSVIVG01028435001, GSVIVG01028463001, GSVIVG01028485001, GSVIVG01028638001, GSVIVG01028707001, GSVIVG01028729001, GSVIVG01028738001, GSVIVG01028788001, GSVIVG01028866001, GSVIVG01028882001, GSVIVG01028899001, GSVIVG01028938001,
GSVIVG01028957001, GSVIVG01029017001, GSVIVG01029036001, GSVIVG01029179001, GSVIVG01029234001, GSVIVG01029265001, GSVIVG01029326001, GSVIVG01029331001, GSVIVG01029349001, GSVIVG01029396001, GSVIVG01029406001, GSVIVG01029445001, GSVIVG01029452001, GSVIVG01029494001, GSVIVG01029539001, GSVIVG01029865001, GSVIVG01029950001, GSVIVG01030002001, GSVIVG01030026001, GSVIVG01030035001, GSVIVG01030042001, GSVIVG01030050001, GSVIVG01030098001, GSVIVG01030113001, GSVIVG01030151001,
GSVIVG01030174001, GSVIVG01030183001, GSVIVG01030189001, GSVIVG01030213001, GSVIVG01030219001, GSVIVG01030239001, GSVIVG01030255001, GSVIVG01030268001, GSVIVG01030445001, GSVIVG01030503001, GSVIVG01030504001, GSVIVG01030511001, GSVIVG01030512001, GSVIVG01030514001, GSVIVG01030574001, GSVIVG01030624001, GSVIVG01030668001, GSVIVG01030716001, GSVIVG01030779001, GSVIVG01030780001, GSVIVG01030815001, GSVIVG01030840001, GSVIVG01030842001, GSVIVG01030860001, GSVIVG01030969001,
GSVIVG01030994001, GSVIVG01031069001, GSVIVG01031073001, GSVIVG01031103001, GSVIVG01031143001, GSVIVG01031191001, GSVIVG01031242001, GSVIVG01031301001, GSVIVG01031302001, GSVIVG01031338001, GSVIVG01031347001, GSVIVG01031377001, GSVIVG01031418001, GSVIVG01031494001, GSVIVG01031578001, GSVIVG01031602001, GSVIVG01031629001, GSVIVG01031661001, GSVIVG01031705001, GSVIVG01031718001, GSVIVG01031720001, GSVIVG01031780001, GSVIVG01031959001, GSVIVG01032004001, GSVIVG01032042001,
GSVIVG01032095001, GSVIVG01032215001, GSVIVG01032233001, GSVIVG01032236001, GSVIVG01032251001, GSVIVG01032338001, GSVIVG01032352001, GSVIVG01032357001, GSVIVG01032456001, GSVIVG01032463001, GSVIVG01032464001, GSVIVG01032483001, GSVIVG01032488001, GSVIVG01032509001, GSVIVG01032517001, GSVIVG01032557001, GSVIVG01032565001, GSVIVG01032574001, GSVIVG01032587001, GSVIVG01032661001, GSVIVG01032709001, GSVIVG01032713001, GSVIVG01032718001, GSVIVG01032725001, GSVIVG01032765001,
GSVIVG01032766001, GSVIVG01032802001, GSVIVG01032803001, GSVIVG01032818001, GSVIVG01032833001, GSVIVG01032837001, GSVIVG01032860001, GSVIVG01032861001, GSVIVG01032954001, GSVIVG01032959001, GSVIVG01033017001, GSVIVG01033018001, GSVIVG01033020001, GSVIVG01033046001, GSVIVG01033099001, GSVIVG01033109001, GSVIVG01033145001, GSVIVG01033170001, GSVIVG01033188001, GSVIVG01033212001, GSVIVG01033285001, GSVIVG01033292001, GSVIVG01033321001, GSVIVG01033339001, GSVIVG01033354001,
GSVIVG01033366001, GSVIVG01033369001, GSVIVG01033381001, GSVIVG01033390001, GSVIVG01033406001, GSVIVG01033411001, GSVIVG01033423001, GSVIVG01033425001, GSVIVG01033436001, GSVIVG01033440001, GSVIVG01033459001, GSVIVG01033478001, GSVIVG01033512001, GSVIVG01033536001, GSVIVG01033591001, GSVIVG01033622001, GSVIVG01033637001, GSVIVG01033689001, GSVIVG01033697001, GSVIVG01033715001, GSVIVG01033737001, GSVIVG01033749001, GSVIVG01033755001, GSVIVG01033762001, GSVIVG01033798001,
GSVIVG01033821001, GSVIVG01033829001, GSVIVG01033874001, GSVIVG01033883001, GSVIVG01033892001, GSVIVG01033893001, GSVIVG01033946001, GSVIVG01033949001, GSVIVG01033960001, GSVIVG01033961001, GSVIVG01034012001, GSVIVG01034026001, GSVIVG01034067001, GSVIVG01034121001, GSVIVG01034123001, GSVIVG01034129001, GSVIVG01034162001, GSVIVG01034166001, GSVIVG01034179001, GSVIVG01034196001, GSVIVG01034286001, GSVIVG01034296001, GSVIVG01034351001, GSVIVG01034358001, GSVIVG01034390001,
GSVIVG01034407001, GSVIVG01034439001, GSVIVG01034475001, GSVIVG01034494001, GSVIVG01034504001, GSVIVG01034568001, GSVIVG01034588001, GSVIVG01034656001, GSVIVG01034672001, GSVIVG01034731001, GSVIVG01034766001, GSVIVG01034787001, GSVIVG01034835001, GSVIVG01034881001, GSVIVG01034886001, GSVIVG01034897001, GSVIVG01034913001, GSVIVG01035009001, GSVIVG01035029001, GSVIVG01035091001, GSVIVG01035332001, GSVIVG01035343001, GSVIVG01035402001, GSVIVG01035548001, GSVIVG01035676001,
GSVIVG01035688001, GSVIVG01035713001, GSVIVG01035789001, GSVIVG01035810001, GSVIVG01035868001, GSVIVG01035881001, GSVIVG01035894001, GSVIVG01035997001, GSVIVG01036006001, GSVIVG01036213001, GSVIVG01036302001, GSVIVG01036315001, GSVIVG01036348001, GSVIVG01036452001, GSVIVG01036509001, GSVIVG01036602001, GSVIVG01036637001, GSVIVG01036657001, GSVIVG01036719001, GSVIVG01036775001, GSVIVG01036778001, GSVIVG01036809001, GSVIVG01036936001, GSVIVG01036937001, GSVIVG01036945001,
GSVIVG01036958001, GSVIVG01037055001, GSVIVG01037095001, GSVIVG01037100001, GSVIVG01037101001, GSVIVG01037127001, GSVIVG01037132001, GSVIVG01037188001, GSVIVG01037261001, GSVIVG01037278001, GSVIVG01037299001, GSVIVG01037328001, GSVIVG01037330001, GSVIVG01037331001, GSVIVG01037336001, GSVIVG01037395001, GSVIVG01037415001, GSVIVG01037555001, GSVIVG01037687001, GSVIVG01037688001, GSVIVG01037703001, GSVIVG01037727001, GSVIVG01037753001, GSVIVG01037758001, GSVIVG01037863001,
GSVIVG01037864001, GSVIVG01037892001, GSVIVG01037896001, GSVIVG01038011001, GSVIVG01038129001, GSVIVG01038166001, GSVIVG01038194001, GSVIVG01038203001, GSVIVG01038228001, GSVIVG01038349001, GSVIVG01038435001, GSVIVG01038522001, GSVIVG01038575001, GSVIVG01038647001, GSVIVG01038714001, GSVIVG01038719001, GSVIVG01038746001
